Protein translocation > endoplasmic reticulum > EMC membrane protein insertion complex > component *(EMC2)
Solanum tuberosum, MapMan bin assignment (Mercator4 v7, UniTato)

Identifier: 23.3.5.2
Parent bin: Protein translocation > endoplasmic reticulum > EMC membrane protein insertion complex

Genes assigned to this bin (1):
- Soltu.DM.01G036980
